Nicotinate and nicotinamide metabolism - Turneriella parva
KEGG pathway tpx00760
Organism: Turneriella parva (Prokaryotes > Bacteria > Spirochaetota > Turneriella)
Projected from a reference pathway through KEGG orthologs, so not all of it need apply to this organism.
Class: Metabolism > Metabolism of cofactors and vitamins

[NAD biosynthesis, aspartate => quinolinate => NAD (module M00115, complete in this genome)]
Step 1: L-Aspartate => Iminoaspartate. L-Aspartate + Oxygen <=> Iminoaspartate + Hydrogen peroxide (R00481, EC 1.4.3.16). Catalysed by L-aspartate oxidase: Turpa_3753.
Step 2: Iminoaspartate => Quinolinate. Quinolinate + 2 H2O + Orthophosphate <=> Iminoaspartate + Glycerone phosphate (R04292, EC 2.5.1.72). Catalysed by quinolinate synthase: Turpa_2894.
Step 3: Quinolinate => Nicotinate D-ribonucleotide. Nicotinate D-ribonucleotide + Diphosphate + CO2 <=> Quinolinate + 5-Phospho-alpha-D-ribose 1-diphosphate (R03348, EC 2.4.2.19). Catalysed by nicotinate-nucleotide pyrophosphorylase (carboxylating): Turpa_2923.
Step 4: Nicotinate D-ribonucleotide <=> Deamino-NAD+. ATP + Nicotinate D-ribonucleotide <=> Diphosphate + Deamino-NAD+ (R03005, EC 2.7.7.18). Catalysed by nicotinate-nucleotide adenylyltransferase: Turpa_2729.
Step 5: Deamino-NAD+ => NAD+. ATP + Deamino-NAD+ + Ammonia <=> AMP + Diphosphate + NAD+ (R00189, EC 6.3.1.5). Catalysed by NAD+ synthase: Turpa_3129. Alternatively: ATP + Deamino-NAD+ + L-Glutamine + H2O <=> AMP + Diphosphate + NAD+ + L-Glutamate (R00257, EC 6.3.5.1). Catalysed by NAD+ synthase (glutamine-hydrolysing): Turpa_4154.

[Further reactions]
- Nicotinate D-ribonucleotide => Nicotinate D-ribonucleoside. Nicotinate D-ribonucleotide + H2O <=> Nicotinate D-ribonucleoside + Orthophosphate (R03346, EC 3.1.3.5). Catalysed by 5'/3'-nucleotidase: Turpa_2931.
- Nicotinate D-ribonucleoside <=> Nicotinate. Nicotinate D-ribonucleoside + Orthophosphate <=> Nicotinate + alpha-D-Ribose 1-phosphate + H+ (R02295, EC 2.4.2.1). Catalysed by purine-nucleoside phosphorylase: Turpa_3923.
- Deamino-NAD+ => Nicotinate D-ribonucleotide. Deamino-NAD+ + H2O <=> AMP + Nicotinate D-ribonucleotide (R03004, EC 3.6.1.9). Catalysed by nucleoside triphosphate diphosphatase: Turpa_0381.
- NAD+ => Nicotinamide D-ribonucleotide. NAD+ + H2O <=> AMP + Nicotinamide D-ribonucleotide (R00103, EC 3.6.1.9). Catalysed by nucleoside triphosphate diphosphatase: Turpa_0381.
- Nicotinamide D-ribonucleotide <=> NAD+. ATP + Nicotinamide D-ribonucleotide <=> Diphosphate + NAD+ (R00137, EC 2.7.7.18). Catalysed by nicotinate-nucleotide adenylyltransferase: Turpa_2729.
- NAD+ => NADP+. ATP + NAD+ <=> ADP + NADP+ (R00104, EC 2.7.1.23). Catalysed by NAD+ kinase: Turpa_3843.
- NAD+ <=> NADP+. NADPH + NAD+ <=> NADP+ + NADH (R00112, EC 1.6.1.1). Catalysed by NAD(P) transhydrogenase: Turpa_0248.
- NAD+ => Nicotinamide. NAD+ + Histone N6-acetyl-L-lysine + H2O <=> Nicotinamide + Histone-L-lysine + O-Acetyl-ADP-ribose + H+ (R10633, EC 2.3.1.286). Catalysed by NAD-dependent protein deacetylase/lipoamidase: Turpa_4113.
- NAD+ => Nicotinamide. NAD+ + Protein N6-acetyl-L-lysine + H2O <=> Nicotinamide + Protein lysine + O-Acetyl-ADP-ribose + H+ (R10634, EC 2.3.1.286). Catalysed by NAD-dependent protein deacetylase/lipoamidase: Turpa_4113.
- NAD+ <=> NADP+. NADPH + NAD+ + H+ <=> NADP+ + NADH + H+ (R13176, EC 7.1.1.1). Catalysed by proton-translocating NAD(P)+ transhydrogenase subunit alpha: Turpa_3791, Turpa_3792; proton-translocating NAD(P)+ transhydrogenase subunit beta: Turpa_3793.
- Nicotinamide D-ribonucleotide => Nicotinamide-beta-riboside. Nicotinamide D-ribonucleotide + H2O <=> Nicotinamide-beta-riboside + Orthophosphate (R02323, EC 3.1.3.5). Catalysed by 5'/3'-nucleotidase: Turpa_2931.
- Nicotinamide-beta-riboside <=> Nicotinamide. Nicotinamide-beta-riboside + Orthophosphate <=> Nicotinamide + alpha-D-Ribose 1-phosphate (R02294, EC 2.4.2.1). Catalysed by purine-nucleoside phosphorylase: Turpa_3923.

[Modules complete in this genome]
- NAD biosynthesis, aspartate => quinolinate => NAD (M00115)
